One subsystem of EMBL GEMs Saccharomonospora marina XMU15, a genome-scale metabolic model of Saccharomonospora marina XMU15: 9 reactions and 5 genes.
The model file names no subsystems; reactions are grouped by the subsystem or pathway that their identifiers have in BiGG, VMH, KEGG or MetaCyc, so a group may be only a fragment of its pathway.

1. FAO10
   ATP + 9 CoA + 7 FAD + 8 H2O + 8 NAD+ + Octadecenoate (n-C18:1) => 9 Acetyl-CoA + AMP + 7 FADH2 + 8 H+ + 8 NADH + Diphosphate  (cytosol)
   Genes: WP_009155503.1 and WP_009155873.1 and WP_009157011.1 and WP_040926678.1

2. FAO11
   ATP + 8 CoA + 6 FAD + 7 H2O + Hexadecenoate (n-C16:1) + 7 NAD+ => 8 Acetyl-CoA + AMP + 6 FADH2 + 7 H+ + 7 NADH + Diphosphate  (cytosol)
   Genes: WP_009155503.1 and WP_009155873.1 and WP_009157011.1 and WP_040926678.1

3. Fatty acid synthase  n C140, EC 2.3.1.85
   Dodecanoate (n-C12:0) + 3 H+ + Malonyl-CoA + 2 NADPH => CO2 + CoA + H2O + 2 NADP+ + Tetradecanoate (n-C14:0)  (cytosol)
   Genes: WP_009153083.1

4. Fatty acid oxidation (tetradecanoate)
   ATP + 7 CoA + 6 FAD + 6 H2O + 6 NAD+ + Tetradecanoate (n-C14:0) => 7 Acetyl-CoA + AMP + 6 FADH2 + 6 H+ + 6 NADH + Diphosphate  (cytosol)
   Genes: WP_009155503.1 and WP_009155873.1 and WP_009157011.1 and WP_040926678.1

5. PLIPA1E160, EC 3.1.1.32
   H2O + Phosphatidylethanolamine (dihexadecanoyl, n-C16:0) => 2-Acyl-sn-glycero-3-phosphoethanolamine (n-C16:0) + H+ + Hexadecanoate (n-C16:0)  (cytosol)

6. Fatty acid oxidation (n-C16:0)
   ATP + 8 CoA + 7 FAD + 7 H2O + Hexadecanoate (n-C16:0) + 7 NAD+ => 8 Acetyl-CoA + AMP + 7 FADH2 + 7 H+ + 7 NADH + Diphosphate  (cytosol)
   Genes: WP_009155503.1 and WP_009155873.1 and WP_009157011.1 and WP_040926678.1

7. PLIPA1E180, EC 3.1.1.32
   H2O + Phosphatidylethanolamine (dioctadecanoyl, n-C18:0) => 2-Acyl-sn-glycero-3-phosphoethanolamine (n-C18:0) + H+ + Octadecanoate (n-C18:0)  (cytosol)

8. Fatty acid oxidation (octadecanoate)
   ATP + 9 CoA + 8 FAD + 8 H2O + 8 NAD+ + Octadecanoate (n-C18:0) => 9 Acetyl-CoA + AMP + 8 FADH2 + 8 H+ + 8 NADH + Diphosphate  (cytosol)
   Genes: WP_009155503.1 and WP_009155873.1 and WP_009157011.1 and WP_040926678.1

9. FAS200
   3 H+ + Malonyl-CoA + 2 NADPH + Octadecanoate (n-C18:0) => CO2 + CoA + H2O + 2 NADP+ + Arachidic acid  (cytosol)

Genes: WP_009155503.1, WP_009155873.1, WP_009157011.1, WP_040926678.1, WP_009153083.1

Subsystem: Fatty Acid Metabolism